Nucleotide interconversion in Actinomyces europaeus ACS 120 V Col10b
Subsystem of AGORA2 Actinomyces europaeus ACS 120 V Col10b, a genome-scale metabolic model of Actinomyces europaeus ACS 120 V Col10b, version 2.01. It holds 53 reactions and 24 genes.

reaction | equation | compartment | EC | gene rule | PMID
23PDE2: 2,3-Cyclic UMP 3-nucleotidohydrolase | 2,3-cyclic UMP(1-) + H2O => 3-UMP(2-) + H+ | cytosol | 3.1.4.16 | HMPREF9238_RS06790 or HMPREF9238_RS07190 | -
23PDE4: 2,3-Cyclic CMP 3-nucleotidohydrolase | 2,3-Cyclic CMP + H2O => 3-cmp + H+ | cytosol | 3.1.4.16 | HMPREF9238_RS06790 or HMPREF9238_RS07190 | -
23PDE7: 2,3-Cyclic AMP 3-nucleotidohydrolase | 2,3-Cyclic AMP + H2O => 3-AMP(2-) + H+ | cytosol | 3.1.4.16 | HMPREF9238_RS07190 or HMPREF9238_RS06790 | -
23PDE9: 2,3-Cyclic GMP 3-nucleotidohydrolase | 2,3-Cyclic GMP + H2O => 3-GMP + H+ | cytosol | 3.1.4.16 | HMPREF9238_RS06790 or HMPREF9238_RS07190 | -
ADK1: Adenylate Kinase | AMP + ATP <=> 2 ADP | cytosol | 2.7.4.3 | HMPREF9238_RS03755 | -
ADK2: adenylate kinase (Inorganic triphosphate) | AMP + triphosphate(5-) <=> ADP + Diphosphate | cytosol | 2.7.4.3 | HMPREF9238_RS03755 | -
ADNCYC: Adenylate Cyclase | ATP => 3,5-cyclic AMP(1-) + Diphosphate | cytosol | 4.6.1.1 | HMPREF9238_RS02965 or HMPREF9238_RS02965 | -
ADPRDP: ADPribose Diphosphatase | ADPribose + H2O => AMP + 2 H+ + alpha-D-Ribose 5-phosphate | cytosol | 3.6.1.13 | HMPREF9238_RS00050 | -
ADSS: Adenylosuccinate Synthase | L-aspartate + GTP + IMP => N6-(1,2-Dicarboxyethyl)-AMP + GDP + 2 H+ + phosphate | cytosol | 6.3.4.4 | HMPREF9238_RS06365 | -
BPNT: 3, 5-Bisphosphate Nucleotidase | H2O + adenosine 3,5-bismonophosphate(4-) => AMP + phosphate | cytosol | 3.1.3.7, 3.1.3.97 | - | -
CYTDK1: ATPcytidine 5-Phosphotransferase | ATP + Cytidine => ADP + CMP + H+ | cytosol | 2.7.1.213, 2.7.1.48 | HMPREF9238_RS00485 | -
CYTDK2: cytidine kinase (GTP) | Cytidine + GTP => CMP + GDP + H+ | cytosol | 2.7.1.213, 2.7.1.48 | HMPREF9238_RS00485 | -
CYTK1: Cytidylate Kinase (CMP) | ATP + CMP <=> ADP + CDP | cytosol | 2.7.4.14, 2.7.4.25 | - | -
NDPK3: Nucleoside-Diphosphate Kinase (ATP:CDP) | ATP + CDP <=> ADP + CTP | cytosol | 2.7.4.6 | HMPREF9238_RS08140 | -
DCTPD2: dCTP deaminase | CTP + H2O + H+ => Ammonium + UTP | cytosol | 3.5.4.13 | HMPREF9238_RS04670 | -
CYTDK4: UTPcytidine 5-phosphotransferase | Cytidine + UTP => CMP + H+ + UDP | cytosol | 2.7.1.48 | HMPREF9238_RS00485 | -
NDPK2: Nucleoside-Diphosphate Kinase (ATP:UDP) | ATP + UDP <=> ADP + UTP | cytosol | 2.7.4.6 | HMPREF9238_RS08140 | -
RNTR4: ribonucleoside-triphosphate reductase (UTP) | Reduced thioredoxin + UTP => dUTP + H2O + Oxidized thioredoxin | cytosol | 1.17.4.2 | HMPREF9238_RS04910 | -
NDPK6: Nucleoside-Diphosphate Kinase (ATP:dUDP) | ATP + dUDP <=> ADP + dUTP | cytosol | 2.7.4.6 | HMPREF9238_RS08140 | -
RNTR3: ribonucleoside-triphosphate reductase (CTP) | CTP + Reduced thioredoxin => dCTP + H2O + Oxidized thioredoxin | cytosol | 1.17.4.2 | HMPREF9238_RS04910 | -
DCTPD: dCTP deaminase | dCTP + H2O + H+ => dUTP + Ammonium | cytosol | 3.5.4.13 | HMPREF9238_RS04670 | -
NDPK7: Nucleoside-Diphosphate Kinase (ATP:dCDP) | ATP + dCDP <=> ADP + dCTP | cytosol | 2.7.4.6 | HMPREF9238_RS08140 | -
RNDR3: Ribonucleoside-Diphosphate Reductase (CDP) | CDP + Reduced thioredoxin => dCDP + H2O + Oxidized thioredoxin | cytosol | 1.17.4.1 | HMPREF9238_RS05635 and HMPREF9238_RS05630 and HMPREF9238_RS05685 | -
DGK1: Deoxyguanylate Kinase (dGMP:ATP) | ATP + dGMP <=> ADP + dGDP | cytosol | 2.7.4.12, 2.7.4.13, 2.7.4.8 | HMPREF9238_RS01020 | -
NDPK5: Nucleoside-Diphosphate Kinase (ATP:dGDP) | ATP + dGDP <=> ADP + dGTP | cytosol | 2.7.4.6 | HMPREF9238_RS08140 | -
DURIK1: Deoxyuridine Kinase (ATP:Deoxyuridine) | ATP + Deoxyuridine => ADP + dUMP + H+ | cytosol | 2.7.1.145, 2.7.1.21 | HMPREF9238_RS01485 | -
TMDS: Thymidylate Synthase | dUMP + 5,10-Methylenetetrahydrofolate => 7,8-Dihydrofolate + dTMP | cytosol | 2.1.1.45 | HMPREF9238_RS07790 | -
DTMPK: DTMP Kinase | ATP + dTMP => ADP + dTDP | cytosol | 2.7.4.12, 2.7.4.13, 2.7.4.9 | HMPREF9238_RS06145 | -
NDPK4: Nucleoside-Diphosphate Kinase (ATP:dTDP) | ATP + dTDP <=> ADP + dTTP | cytosol | 2.7.4.6 | HMPREF9238_RS08140 | -
DURIPP: Deoxyuridine Phosphorylase | Deoxyuridine + phosphate <=> 2-Deoxy-D-ribose 1-phosphate + uracil | cytosol | 2.4.2.1, 2.4.2.2, 2.4.2.3, 2.4.2.4 | HMPREF9238_RS03325 or HMPREF9238_RS00495 | -
IMPD: IMP Dehydrogenase | H2O + IMP + NAD+ => H+ + NADH + Xanthosine 5-phosphate | cytosol | 1.1.1.205 | HMPREF9238_RS03580 | -
GMPS2: GMP Synthase | ATP + L-glutamine + H2O + Xanthosine 5-phosphate => AMP + L-glutamate + GMP + 2 H+ + Diphosphate | cytosol | 6.3.5.2 | HMPREF9238_RS03525 | -
GK1: Guanylate Kinase (GMP:ATP) | ATP + GMP <=> ADP + GDP | cytosol | 2.7.4.8 | HMPREF9238_RS01020 | -
GK2: guanylate kinase (GMPdATP) | dATP + GMP <=> dADP + GDP | cytosol | 2.7.4.8 | HMPREF9238_RS01020 | -
NDPK8: Nucleoside-Diphosphate Kinase (ATP:dADP) | ATP + dADP <=> ADP + dATP | cytosol | 2.7.4.6 | HMPREF9238_RS08140 | -
r0345: ATP:AMP Phosphotransferase Ec:2.7.4.11 | ATP + dAMP(2-) <=> ADP + dADP | cytosol | 2.7.4.11 | HMPREF9238_RS03755 | -
NTD9: 5-Nucleotidase (GMP) | GMP + H2O => Guanosine + phosphate | cytosol | 3.1.3.5 | HMPREF9238_RS05950 or HMPREF9238_RS02255 | -
NTD10: 5-Nucleotidase (XMP) | H2O + Xanthosine 5-phosphate => phosphate + xanthosine | cytosol | 3.1.3.5 | HMPREF9238_RS05950 or HMPREF9238_RS02255 | -
PUNP7: Purine-Nucleoside Phosphorylase (Xanthosine) | phosphate + xanthosine <=> alpha-D-Ribose 1-phosphate + Xanthine | cytosol | 2.4.2.-, 2.4.2.1 | HMPREF9238_RS00495 or HMPREF9238_RS03325 | -
PUNP1: Purine-Nucleoside Phosphorylase (Adenosine) | Adenosine + phosphate <=> Adenine + alpha-D-Ribose 1-phosphate | cytosol | 2.4.2.1 | HMPREF9238_RS03325 or HMPREF9238_RS00495 | -
NDPK1: Nucleoside-Diphosphate Kinase (ATP:GDP) | ATP + GDP <=> ADP + GTP | cytosol | 2.7.4.6 | HMPREF9238_RS08140 | -
NDPK9: Nucleoside-Diphosphate Kinase (ATP:IDP) | ATP + IDP(3-) <=> ADP + ITP(3-) | cytosol | 2.7.4.6 | HMPREF9238_RS08140 | -
NTD6: 5-Nucleotidase (dAMP) | dAMP(2-) + H2O => 2-deoxyadenosine + phosphate | cytosol | 3.1.3.5, 3.1.3.89 | HMPREF9238_RS05950 or HMPREF9238_RS02255 | -
DADA: Deoxyadenosine Deaminase | 2-deoxyadenosine + H2O + H+ => Deoxyinosine + Ammonium | cytosol | 3.5.4.4 | HMPREF9238_RS04010 | -
NTD7: 5-Nucleotidase (AMP) | AMP + H2O => Adenosine + phosphate | cytosol | 3.1.3.5 | HMPREF9238_RS05950 or HMPREF9238_RS02255 | -
NTD8: 5-Nucleotidase (dGMP) | dGMP + H2O => Deoxyguanosine + phosphate | cytosol | 3.1.3.5, 3.1.3.89 | HMPREF9238_RS05950 or HMPREF9238_RS02255 | -
RNDR1: Ribonucleoside-Diphosphate Reductase (ADP) | ADP + Reduced thioredoxin => dADP + H2O + Oxidized thioredoxin | cytosol | 1.17.4.1 | HMPREF9238_RS05685 and HMPREF9238_RS05630 and HMPREF9238_RS05635 | -
RNDR2: Ribonucleoside-Diphosphate Reductase (GDP) | GDP + Reduced thioredoxin => dGDP + H2O + Oxidized thioredoxin | cytosol | 1.17.4.1 | HMPREF9238_RS05635 and HMPREF9238_RS05685 and HMPREF9238_RS05630 | -
RNDR4: Ribonucleoside-Diphosphate Reductase (UDP) | Reduced thioredoxin + UDP => dUDP + H2O + Oxidized thioredoxin | cytosol | 1.17.4.1 | HMPREF9238_RS05630 and HMPREF9238_RS05685 and HMPREF9238_RS05635 | -
RNTR1: ribonucleoside-triphosphate reductase (ATP) | ATP + Reduced thioredoxin => dATP + H2O + Oxidized thioredoxin | cytosol | 1.17.4.2 | HMPREF9238_RS04910 | -
RNTR2: ribonucleoside-triphosphate reductase (GTP) | GTP + Reduced thioredoxin => dGTP + H2O + Oxidized thioredoxin | cytosol | 1.17.4.2 | HMPREF9238_RS04910 | -
TMDK1: Thymidine Kinase (ATP:Thymidine) | ATP + Thymidine => ADP + dTMP + H+ | cytosol | 2.7.1.145, 2.7.1.21 | HMPREF9238_RS01485 | -
UMPK: UMP Kinase | ATP + UMP <=> ADP + UDP | cytosol | 2.7.4.14, 2.7.4.22, 2.7.4.4 | - | -

Genes: HMPREF9238_RS06790, HMPREF9238_RS07190, HMPREF9238_RS03755, HMPREF9238_RS02965, HMPREF9238_RS00050, HMPREF9238_RS06365, HMPREF9238_RS00485, HMPREF9238_RS04010, HMPREF9238_RS04670, HMPREF9238_RS01020, HMPREF9238_RS06145, HMPREF9238_RS01485, HMPREF9238_RS03325, HMPREF9238_RS00495, HMPREF9238_RS03525, HMPREF9238_RS03580, HMPREF9238_RS08140, HMPREF9238_RS05950, HMPREF9238_RS02255, HMPREF9238_RS05685, HMPREF9238_RS05630, HMPREF9238_RS05635, HMPREF9238_RS04910, HMPREF9238_RS07790